Valine, leucine and isoleucine biosynthesis - Pseudomonas juntendi
KEGG pathway pju00290
Organism: Pseudomonas juntendi (Prokaryotes > Bacteria > other Gammaproteobacteria > Pseudomonas)
Projected from a reference pathway through KEGG orthologs, so not all of it need apply to this organism.
Class: Metabolism > Amino acid metabolism

Valine/isoleucine biosynthesis, pyruvate => valine / 2-oxobutanoate => isoleucine (module M00019, complete in this genome):
1) Pyruvate => (S)-2-Acetolactate. (S)-2-Acetolactate + CO2 <=> 2 Pyruvate (R00226, EC 2.2.1.6). Catalysed by acetolactate synthase I/II/III large subunit: L1P09_12240, L1P09_19325, L1P09_20155, L1P09_21500; acetolactate synthase I/III small subunit: ilvN (L1P09_21495).
2) (S)-2-Acetolactate <=> 3-Hydroxy-3-methyl-2-oxobutanoic acid (R05071, EC 1.1.1.86). Catalysed by ketol-acid reductoisomerase: ilvC (L1P09_21490).
3) 3-Hydroxy-3-methyl-2-oxobutanoic acid <=> (R)-2,3-Dihydroxy-3-methylbutanoate. (R)-2,3-Dihydroxy-3-methylbutanoate + NADP+ <=> 3-Hydroxy-3-methyl-2-oxobutanoic acid + NADPH + H+ (R04440, EC 1.1.1.86). Catalysed by ketol-acid reductoisomerase: ilvC.
* Alternative to steps 2-3: (S)-2-Acetolactate => (R)-2,3-Dihydroxy-3-methylbutanoate. (R)-2,3-Dihydroxy-3-methylbutanoate + NADP+ <=> (S)-2-Acetolactate + NADPH + H+ (R04439, EC 1.1.1.86). Catalysed by ketol-acid reductoisomerase: ilvC.
4) (R)-2,3-Dihydroxy-3-methylbutanoate => 3-Methyl-2-oxobutanoic acid. (R)-2,3-Dihydroxy-3-methylbutanoate <=> 3-Methyl-2-oxobutanoic acid + H2O (R04441, EC 4.2.1.9). Catalysed by dihydroxy-acid dehydratase: ilvD (L1P09_23860).
5) 3-Methyl-2-oxobutanoic acid => L-Valine. L-Valine + 2-Oxoglutarate <=> 3-Methyl-2-oxobutanoic acid + L-Glutamate (R01214, EC 2.6.1.42). Catalysed by branched-chain amino acid aminotransferase: L1P09_13750.
6) New starting compound: 2-Oxobutanoate => (S)-2-Aceto-2-hydroxybutanoate. Pyruvate + 2-Oxobutanoate <=> (S)-2-Aceto-2-hydroxybutanoate + CO2 (R08648, EC 2.2.1.6). Catalysed by acetolactate synthase I/II/III large subunit: L1P09_12240, L1P09_19325, L1P09_20155, L1P09_21500; acetolactate synthase I/III small subunit: ilvN.
7) (S)-2-Aceto-2-hydroxybutanoate <=> (R)-3-Hydroxy-3-methyl-2-oxopentanoate (R05069, EC 1.1.1.86). Catalysed by ketol-acid reductoisomerase: ilvC.
8) (R)-3-Hydroxy-3-methyl-2-oxopentanoate <=> (R)-2,3-Dihydroxy-3-methylpentanoate. (R)-2,3-Dihydroxy-3-methylpentanoate + NADP+ <=> (R)-3-Hydroxy-3-methyl-2-oxopentanoate + NADPH + H+ (R05068, EC 1.1.1.86). Catalysed by ketol-acid reductoisomerase: ilvC.
9) (R)-2,3-Dihydroxy-3-methylpentanoate => (S)-3-Methyl-2-oxopentanoic acid. (R)-2,3-Dihydroxy-3-methylpentanoate <=> (S)-3-Methyl-2-oxopentanoic acid + H2O (R05070, EC 4.2.1.9). Catalysed by dihydroxy-acid dehydratase: ilvD.
10) (S)-3-Methyl-2-oxopentanoic acid => L-Isoleucine. L-Isoleucine + 2-Oxoglutarate <=> (S)-3-Methyl-2-oxopentanoic acid + L-Glutamate (R02199, EC 2.6.1.42). Catalysed by branched-chain amino acid aminotransferase: L1P09_13750.

Leucine biosynthesis, 2-oxoisovalerate => 2-oxoisocaproate (module M00432, complete in this genome):
1) 3-Methyl-2-oxobutanoic acid + Acetyl-CoA => alpha-Isopropylmalate. alpha-Isopropylmalate + CoA <=> Acetyl-CoA + 3-Methyl-2-oxobutanoic acid + H2O (R01213, EC 2.3.3.13). Catalysed by 2-isopropylmalate synthase: leuA (L1P09_04730).
2) alpha-Isopropylmalate <=> (2R,3S)-3-Isopropylmalate. alpha-Isopropylmalate <=> 2-Isopropylmaleate + H2O (R03968, EC 4.2.1.33). Catalysed by 3-isopropylmalate/(R)-2-methylmalate dehydratase large subunit: leuC (L1P09_06945); 3-isopropylmalate/(R)-2-methylmalate dehydratase small subunit: leuD (L1P09_06950). Then: (2R,3S)-3-Isopropylmalate <=> 2-Isopropylmaleate + H2O (R04001, EC 4.2.1.33). Catalysed by 3-isopropylmalate/(R)-2-methylmalate dehydratase large subunit: leuC; 3-isopropylmalate/(R)-2-methylmalate dehydratase small subunit: leuD.
3) (2R,3S)-3-Isopropylmalate => 4-Methyl-2-oxopentanoate. (2R,3S)-3-Isopropylmalate + NAD+ <=> (2S)-2-Isopropyl-3-oxosuccinate + NADH + H+ (R04426, EC 1.1.1.85). Catalysed by 3-isopropylmalate dehydrogenase: leuB (L1P09_06960). Then: 4-Methyl-2-oxopentanoate + CO2 <=> (2S)-2-Isopropyl-3-oxosuccinate (R01652). Non-enzymatic.

Isoleucine biosynthesis, pyruvate => 2-oxobutanoate (module M00535, partly present):
1) Pyruvate => (R)-2-Methylmalate. Reaction R07399. No gene is listed for this step.
2) (R)-2-Methylmalate => 2-Methylmaleate. (R)-2-Methylmalate <=> 2-Methylmaleate + H2O (R03896, EC 4.2.1.35). Catalysed by 3-isopropylmalate/(R)-2-methylmalate dehydratase large subunit: leuC; 3-isopropylmalate/(R)-2-methylmalate dehydratase small subunit: leuD.
3) 2-Methylmaleate => D-erythro-3-Methylmalate. 2-Methylmaleate + H2O <=> D-erythro-3-Methylmalate (R03898, EC 4.2.1.35). Catalysed by 3-isopropylmalate/(R)-2-methylmalate dehydratase large subunit: leuC; 3-isopropylmalate/(R)-2-methylmalate dehydratase small subunit: leuD.
4) D-erythro-3-Methylmalate => 2-Oxobutanoate. 2-Oxobutanoate + CO2 + NADH + H+ <=> D-erythro-3-Methylmalate + NAD+ (R00994, EC 1.1.1.85). Catalysed by 3-isopropylmalate dehydrogenase: leuB.

Further reactions:
* L-Threonine => 2-Oxobutanoate. L-Threonine <=> 2-Oxobutanoate + Ammonia (R00996, EC 4.3.1.19). Catalysed by threonine dehydratase: L1P09_13200, ilvA (L1P09_13925), ilvA (L1P09_23935); L-serine/L-threonine ammonia-lyase: L1P09_14150.
* 3-Methyl-2-oxobutanoic acid <=> L-Valine. L-Valine + Pyruvate <=> 3-Methyl-2-oxobutanoic acid + L-Alanine (R01215, EC 2.6.1.66). Catalysed by alanine-synthesizing transaminase: L1P09_18685.
* 3-Methyl-2-oxobutanoic acid => L-Valine. L-Valine + H2O + NAD+ <=> 3-Methyl-2-oxobutanoic acid + Ammonia + NADH + H+ (R01434, EC 1.4.1.9). Catalysed by leucine dehydrogenase: L1P09_21125.
* (S)-3-Methyl-2-oxopentanoic acid => L-Isoleucine. L-Isoleucine + NAD+ + H2O <=> (S)-3-Methyl-2-oxopentanoic acid + Ammonia + NADH + H+ (R02196, EC 1.4.1.9). Catalysed by leucine dehydrogenase: L1P09_21125.
* L-Leucine <=> 4-Methyl-2-oxopentanoate. L-Leucine + H2O + NAD+ <=> 4-Methyl-2-oxopentanoate + Ammonia + NADH + H+ (R01088, EC 1.4.1.9). Catalysed by leucine dehydrogenase: L1P09_21125.
* L-Leucine <=> 4-Methyl-2-oxopentanoate. L-Leucine + 2-Oxoglutarate <=> 4-Methyl-2-oxopentanoate + L-Glutamate (R01090, EC 2.6.1.42). Catalysed by branched-chain amino acid aminotransferase: L1P09_13750.

Modules complete in this genome:
* Valine/isoleucine biosynthesis, pyruvate => valine / 2-oxobutanoate => isoleucine (M00019)
* Isoleucine biosynthesis, threonine => 2-oxobutanoate => isoleucine (M00570)
* Leucine biosynthesis, 2-oxoisovalerate => 2-oxoisocaproate (M00432)
